Organism: Stachybotrys chartarum IBT 7711. Proteins placed by automatic annotation (unreviewed entries).

Sub-pathway: 2-oxobutanoate from L-threonine
Step 1 of 1: threonine ammonia-lyase (EC 4.3.1.19). Genes: S7711_01174 (A0A084ASW8)
  L-threonine = 2-oxobutanoate + NH4(+) [RHEA:22108]

Sub-pathway: L-isoleucine from 2-oxobutanoate
Step 1 of 4: acetolactate synthase (EC 2.2.1.6). Genes: S7711_09004 (A0A084AX74)
  2 pyruvate + H(+) = (2S)-2-acetolactate + CO2 [RHEA:25249]
Step 2 of 4: ketol-acid reductoisomerase (NADP(+)) (EC 1.1.1.86); ketol-acid reductoisomerase [NAD(P)(+)] (EC 1.1.1.383). Genes: S7711_04614 (A0A084AUH0)
  (2R)-2,3-dihydroxy-3-methylbutanoate + NADP(+) = (2S)-2-acetolactate + NADPH + H(+) [RHEA:22068]
  (2R,3R)-2,3-dihydroxy-3-methylpentanoate + NADP(+) = (S)-2-ethyl-2-hydroxy-3-oxobutanoate + NADPH + H(+) [RHEA:13493]
Step 3 of 4: dihydroxy-acid dehydratase (EC 4.2.1.9). Genes: S7711_03865 (A0A084AHU3), S7711_01104 (A0A084B4G1)
  (2R,3R)-2,3-dihydroxy-3-methylpentanoate = (S)-3-methyl-2-oxopentanoate + H2O [RHEA:27694]
  (2R)-2,3-dihydroxy-3-methylbutanoate = 3-methyl-2-oxobutanoate + H2O [RHEA:24809]

Not placed at a step:
Other members. Genes: S7711_06560 (A0A084AYL3)

Pathway: L-isoleucine biosynthesis (amino-acid biosynthesis) in Stachybotrys chartarum IBT 7711.
